Organism: Enterococcus canintestini. Proteins placed by automatic annotation (unreviewed entries).

Sub-pathway: carbamoyl phosphate from bicarbonate
Step 1 of 1: carbamoyl-phosphate synthase (glutamine-hydrolyzing) (EC 6.3.5.5). Genes: carA (AKL21_00335, A0A267HUT1)
  hydrogencarbonate + L-glutamine + 2 ATP + H2O = carbamoyl phosphate + L-glutamate + 2 ADP + phosphate + 2 H(+) [RHEA:18633]
  L-glutamine + H2O = L-glutamate + NH4(+) [RHEA:15889]
Step 1 of 1: carbamoyl-phosphate synthase (glutamine-hydrolyzing) (EC 6.3.5.5); carbamoyl-phosphate synthase (ammonia) (EC 6.3.4.16). Genes: carB (AKL21_00330, A0A267HUH3)
  hydrogencarbonate + L-glutamine + 2 ATP + H2O = carbamoyl phosphate + L-glutamate + 2 ADP + phosphate + 2 H(+) [RHEA:18633]
  hydrogencarbonate + NH4(+) + 2 ATP = carbamoyl phosphate + 2 ADP + phosphate + 2 H(+) [RHEA:18029]

Sub-pathway: L-arginine from L-ornithine and carbamoyl phosphate
Step 2 of 3: argininosuccinate synthase (EC 6.3.4.5). Genes: argG (AKL21_05660, A0A267HTC8)
  L-citrulline + L-aspartate + ATP = 2-(N(omega)-L-arginino)succinate + AMP + diphosphate + H(+) [RHEA:10932]
Step 3 of 3: argininosuccinate lyase (EC 4.3.2.1). Genes: argH (AKL21_05655, A0A267HR65)
  2-(N(omega)-L-arginino)succinate = fumarate + L-arginine [RHEA:24020]

Not placed at a step:
Other members. Genes: argR (AKL21_11575, A0A267HR34), argR (AKL21_08535, A0A267HSN6)

Pathway: L-arginine biosynthesis (amino-acid biosynthesis) in Enterococcus canintestini.
